Organism: Rattus norvegicus (translated from human by orthology)

Regulation collected from pathway and interaction resources:
- Fgfr3 acts on [this gene product] [HPRD, PhosphoPoint, SPIKE; PMID 16169070]
- Mark3 acts on [this gene product] [HPRD, PhosphoPoint, SPIKE; PMID 16169070]
- Twf2 acts on [this gene product] [HPRD, PhosphoPoint, SPIKE; PMID 16169070]
- Signalling regulators without a cited paper, each activates [this gene product]: A0A0G2K212, Akt1, Csnk2a1, Prkcq, Stk11 [PhosphoNetworks, Wang]; Btk, Prkca, Ptk2, Ptk2b [Wang]
- Egr1 induces transcription of [this gene product] [ExTRI, NTNU.Curated; PMID 16987240, 21257751]
- Creb1 (Cyclic AMP-responsive element-binding protein 1) induces transcription of [this gene product] [ExTRI, NTNU.Curated; PMID 16987240]
- Fos (Protein c-Fos) induces transcription of [this gene product] [HTRI, HTRIdb, DoRothEA confidence D; PMID 20359597]
- Binding partners, no direction known: A0A8I6GMB2 [HPRD, SPIKE; PMID 16169070]; A6J0X7 [HPRD, SPIKE; PMID 16169070]; Acaca [HPRD, SPIKE; PMID 16169070, 16713569]; Atxn2 [HPRD, SPIKE; PMID 16169070, 16713569]; Lrrk2 [HINT, IntAct, Lit-BM-17; PMID 24510904, 29513927, 24947832]; Mgll [HPRD, SPIKE; PMID 16169070]; Mogs [HPRD, SPIKE; PMID 16169070]; Ogg1 [HPRD, SPIKE; PMID 16169070]; Polr2e [HPRD, SPIKE; PMID 16169070]; Pten [HPRD, SPIKE; PMID 16169070]; Rxrg [HPRD, SPIKE; PMID 16169070]; S100a8 [HPRD, SPIKE; PMID 16169070]; Safb2 [HPRD, SPIKE; PMID 16169070]; Ubtf [HPRD, SPIKE; PMID 16169070]; Wwtr1 [HPRD, SPIKE; PMID 16169070]; Ylpm1 [HPRD, SPIKE; PMID 16169070, 17145710]

Target: Chgb
Identifier: A0A8I6AW29